Cell wall organisation > hemicellulose > xyloglucan > biosynthesis > 1,2-alpha-fucosyltransferase (FUT)
Lotus japonicus, MapMan bin assignment (PLAZA 5.0)

Identifier: 21.2.1.1.4
Parent bin: Cell wall organisation > hemicellulose > xyloglucan > biosynthesis

Genes assigned to this bin (7):
LjContig00102g0027968, Lj3g0021186, Lj3g0007685, Lj3g0006427, Lj4g0021182, Lj3g0026090, Lj3g0019222
